# Biosynthesis of unsaturated fatty acids - Brettanomyces nanus
KEGG pathway bnn01040
Organism: Brettanomyces nanus (Eukaryotes > Fungi > Ascomycetes > Pichiomycetes)
The steps and any description are KEGG's general ones. This genome's genes are matched to them by orthology.
Class: Metabolism > Lipid metabolism

beta-Oxidation, peroxisome, VLCFA (module M00861, partly present)
1) (6Z,9Z,12Z,15Z,18Z,21Z)-Tetracosahexaenoyl-CoA => (2E,6Z,9Z,12Z,15Z,18Z,21Z)-Tetracosaheptaenoyl-CoA. (6Z,9Z,12Z,15Z,18Z,21Z)-Tetracosahexaenoyl-CoA + Oxygen <=> (2E,6Z,9Z,12Z,15Z,18Z,21Z)-Tetracosaheptaenoyl-CoA + Hydrogen peroxide (R07934, EC 1.3.3.6). Catalysed by acyl-CoA oxidase: FOA43_004361.
2) (2E,6Z,9Z,12Z,15Z,18Z,21Z)-Tetracosaheptaenoyl-CoA => (3R,6Z,9Z,12Z,15Z,18Z,21Z)-3-Hydroxytetracosahexaenoyl-CoA. Reaction R07935. No gene is listed for this step.
3) (3R,6Z,9Z,12Z,15Z,18Z,21Z)-3-Hydroxytetracosahexaenoyl-CoA => (6Z,9Z,12Z,15Z,18Z,21Z)-3-Oxotetracosahexaenoyl-CoA. Reaction R07936. No gene is listed for this step.
4) (6Z,9Z,12Z,15Z,18Z,21Z)-3-Oxotetracosahexaenoyl-CoA => (4Z,7Z,10Z,13Z,16Z,19Z)-Docosahexaenoyl-CoA. (4Z,7Z,10Z,13Z,16Z,19Z)-Docosahexaenoyl-CoA + Acetyl-CoA <=> CoA + (6Z,9Z,12Z,15Z,18Z,21Z)-3-Oxotetracosahexaenoyl-CoA (R07937, EC 2.3.1.16). Catalysed by acetyl-CoA acyltransferase 1: FOA43_003842.
5) New starting compound: (6Z,9Z,12Z,15Z,18Z)-Tetracosapentaenoyl-CoA => (2E,6Z,9Z,12Z,15Z,18Z)-Tetracosahexaenoyl-CoA. (6Z,9Z,12Z,15Z,18Z)-Tetracosapentaenoyl-CoA + Oxygen <=> (2E,6Z,9Z,12Z,15Z,18Z)-Tetracosahexaenoyl-CoA + Hydrogen peroxide (R07950, EC 1.3.3.6). Catalysed by acyl-CoA oxidase: FOA43_004361.
6) (2E,6Z,9Z,12Z,15Z,18Z)-Tetracosahexaenoyl-CoA => (3R,6Z,9Z,12Z,15Z,18Z)-3-Hydroxytetracosapentaenoyl-CoA. Reaction R07951. No gene is listed for this step.
7) (3R,6Z,9Z,12Z,15Z,18Z)-3-Hydroxytetracosapentaenoyl-CoA => (6Z,9Z,12Z,15Z,18Z)-3-Oxotetracosapentaenoyl-CoA. Reaction R07952. No gene is listed for this step.
8) (6Z,9Z,12Z,15Z,18Z)-3-Oxotetracosapentaenoyl-CoA => (4Z,7Z,10Z,13Z,16Z)-Docosapentaenoyl-CoA. (4Z,7Z,10Z,13Z,16Z)-Docosapentaenoyl-CoA + Acetyl-CoA <=> CoA + (6Z,9Z,12Z,15Z,18Z)-3-Oxotetracosapentaenoyl-CoA (R07953, EC 2.3.1.16). Catalysed by acetyl-CoA acyltransferase 1: FOA43_003842.

Further reactions
- Palmitoyl-CoA => 3-Oxostearoyl-CoA + CO2 + CoA. Malonyl-CoA + Palmitoyl-CoA <=> 3-Oxostearoyl-CoA + CoA + CO2 (R07758, EC 2.3.1.199). Catalysed by fatty acid elongase 2: ELO2 (FOA43_000668); fatty acid elongase 3: ELO3 (FOA43_004431).
- 3-Oxostearoyl-CoA + NADPH + H+ => NADP+ + 3-Hydroxyoctadecanoyl-CoA. 3-Oxostearoyl-CoA + NADPH + H+ <=> 3-Hydroxyoctadecanoyl-CoA + NADP+ (R07759, EC 1.1.1.330). Catalysed by 17beta-estradiol 17-dehydrogenase / very-long-chain 3-oxoacyl-CoA reductase: FOA43_004091.
- 3-Hydroxyoctadecanoyl-CoA => (2E)-Octadecenoyl-CoA. 3-Hydroxyoctadecanoyl-CoA <=> (2E)-Octadecenoyl-CoA + H2O (R07760, EC 4.2.1.134). Catalysed by very-long-chain (3R)-3-hydroxyacyl-CoA dehydratase: FOA43_004210.
- NADPH + H+ + (2E)-Octadecenoyl-CoA => Stearoyl-CoA. (2E)-Octadecenoyl-CoA + NADPH + H+ <=> Stearoyl-CoA + NADP+ (R07761, EC 1.3.1.93). Catalysed by very-long-chain enoyl-CoA reductase: FOA43_002705.
- Stearoyl-CoA => Oleoyl-CoA. Stearoyl-CoA + 2 Ferrocytochrome b5 + Oxygen + 2 H+ <=> Oleoyl-CoA + 2 Ferricytochrome b5 + 2 H2O (R02222, EC 1.14.19.1). Catalysed by stearoyl-CoA desaturase (Delta-9 desaturase): FOA43_004451, FOA43_000877.
- Links Oleoyl-CoA and Linoleoyl-CoA. Oleoyl-CoA + 2 Ferrocytochrome b5 + Oxygen + 2 H+ <=> Linoleoyl-CoA + 2 Ferricytochrome b5 + 2 H2O (R11043, EC 1.14.19.6). Catalysed by omega-6 fatty acid desaturase / acyl-lipid omega-6 desaturase (Delta-12 desaturase): FOA43_000373.
- Palmitoyl-CoA => Palmitoleoyl-CoA. Palmitoyl-CoA + 2 Ferrocytochrome b5 + Oxygen + 2 H+ <=> Palmitoleoyl-CoA + 2 Ferricytochrome b5 + 2 H2O (R12173, EC 1.14.19.1). Catalysed by stearoyl-CoA desaturase (Delta-9 desaturase): FOA43_004451, FOA43_000877.

Modules complete in this genome
- Fatty acid elongation in endoplasmic reticulum (M00415)
